KBase model GCF_000968175.1: Fructose and mannose metabolism
Organism: Xenorhabdus poinarii G6
3 reactions and 3 genes.
The model file names no subsystems; reactions are grouped by the subsystem or pathway that their identifiers have in BiGG, VMH, KEGG or MetaCyc, so a group may be only a fragment of its pathway.

reaction | equation | compartment | EC | gene rule | PMID
rxn01492_c0: ATP:D-fructose-1-phosphate 6-phosphotransferase | ATP + D-fructose-1-phosphate <-> ADP + H+ + D-fructose-1,6-bisphosphate | cytosol | 2.7.1.56 | XPG1_RS05840 | -
rxn01870_c0: D-Fructose 1-phosphate D-glyceraldehyde-3-phosphate-lyase | D-fructose-1-phosphate <-> Glycerone-phosphate + D-Glyceraldehyde | cytosol | 4.1.2.13 | XPG1_RS01275 | -
rxn00634_c0: D-Glucitol:NAD+ 2-oxidoreductase | NAD + Sorbitol <-> NADH + H+ + D-Fructose | cytosol | 1.1.1.124, 1.1.1.138, 1.1.1.14 | XPG1_RS14210 | -

Genes: XPG1_RS05840, XPG1_RS01275, XPG1_RS14210